Protein homeostasis > proteolysis > metallopeptidase activities > FtsH endopeptidase activities > FtsH plastidial protease complexes
Zostera marina, MapMan bin assignment (PLAZA 5.0)

Identifier: 19.4.5.8.2
Parent bin: Protein homeostasis > proteolysis > metallopeptidase activities > FtsH endopeptidase activities
Child terms with annotated genes: Protein homeostasis > proteolysis > metallopeptidase activities > FtsH endopeptidase activities > FtsH plastidial protease complexes > component FtsH1/2/5/6/8 (4); Protein homeostasis > proteolysis > metallopeptidase activities > FtsH endopeptidase activities > FtsH plastidial protease complexes > component FtsH7/9 (1)

Protein homeostasis > proteolysis > metallopeptidase activities > FtsH endopeptidase activities > FtsH plastidial protease complexes > component FtsH1/2/5/6/8 (4):
Zosma05g28010, Zosma04g25210, Zosma07g00350, Zosma03g30160

Protein homeostasis > proteolysis > metallopeptidase activities > FtsH endopeptidase activities > FtsH plastidial protease complexes > component FtsH7/9 (1):
- Zosma03g20120
